Organism: Chitinasiproducens palmae. Proteins placed by automatic annotation (unreviewed entries).

Sub-pathway: L-threonine from L-aspartate
Step 1 of 5: aspartate kinase (EC 2.7.2.4). Genes: SAMN05216551_10937 (A0A1H2PSS0)
  L-aspartate + ATP = 4-phospho-L-aspartate + ADP [RHEA:23776]
Step 2 of 5: aspartate-semialdehyde dehydrogenase (EC 1.2.1.11). Genes: asd (SAMN05216551_103207, A0A1H2PMB7)
  L-aspartate 4-semialdehyde + phosphate + NADP(+) = 4-phospho-L-aspartate + NADPH + H(+) [RHEA:24284]
Step 4 of 5: homoserine kinase (EC 2.7.1.39). Genes: thrB (SAMN05216551_110133, A0A1H2PST4)
  L-homoserine + ATP = O-phospho-L-homoserine + ADP + H(+) [RHEA:13985]
Step 5 of 5: threonine synthase (EC 4.2.3.1). Genes: SAMN05216551_10377 (A0A1H2PLX9)
  O-phospho-L-homoserine + H2O = L-threonine + phosphate [RHEA:10840]

Not placed at a step:
Other members. Genes: SAMN05216551_10378 (A0A1H2PMZ8)

Pathway: L-threonine biosynthesis (amino-acid biosynthesis) in Chitinasiproducens palmae.
